Organism: Phaeobacter gallaeciensis. Proteins placed by automatic annotation (unreviewed entries).

Sub-pathway: D-ribose 5-phosphate from D-ribulose 5-phosphate (non-oxidative stage)
Step 1 of 1: ribose-5-phosphate isomerase (EC 5.3.1.6). Genes: rpiA (JL2886_00863, A0A1B0ZNQ6)
  aldehydo-D-ribose 5-phosphate = D-ribulose 5-phosphate [RHEA:14657]

Sub-pathway: D-glyceraldehyde 3-phosphate and beta-D-fructose 6-phosphate from D-ribose 5-phosphate and D-xylulose 5-phosphate (non-oxidative stage)
Step 2 of 3: transaldolase (EC 2.2.1.2). Genes: tal (JL2886_03022, A0A1B0ZUY2)
  D-sedoheptulose 7-phosphate + D-glyceraldehyde 3-phosphate = D-erythrose 4-phosphate + beta-D-fructose 6-phosphate [RHEA:17053]

Sub-pathway: D-ribulose 5-phosphate from D-glucose 6-phosphate (oxidative stage)
Step 1 of 3: glucose-6-phosphate dehydrogenase (NADP(+)) (EC 1.1.1.49); glucose-6-phosphate dehydrogenase [NAD(P)(+)] (EC 1.1.1.363). Genes: zwf (JL2886_00148, A0A1B0ZLQ9), zwf (JL2886_02529, A0A1B0ZTK9)
  D-glucose 6-phosphate + NADP(+) = 6-phospho-D-glucono-1,5-lactone + NADPH + H(+) [RHEA:15841]
Step 2 of 3: 6-phosphogluconolactonase (EC 3.1.1.31). Genes: pgl (JL2886_00149, A0A1B0ZLU1)
  6-phospho-D-glucono-1,5-lactone + H2O = 6-phospho-D-gluconate + H(+) [RHEA:12556]

Pathway: pentose phosphate pathway (carbohydrate degradation) in Phaeobacter gallaeciensis.
